Photosynthesis > photophosphorylation > cytochrome b6/f complex > component PetG/V
Physcomitrium patens, MapMan bin assignment (MapMan store resource 542)

Identifier: 1.1.2.5
Parent bin: Photosynthesis > photophosphorylation > cytochrome b6/f complex

Genes assigned to this bin (1):
- q6yxm1|petg_phypa
